Organism: Sinorhizobium americanum. Proteins placed by automatic annotation (unreviewed entries).

Other members. Genes: punA (SAMCFNEI73_Ch0116, A0A1L3LH60)

Pathway: purine nucleoside salvage (purine metabolism) in Sinorhizobium americanum.
